Acetyl-CoA biosynthesis in Vibrio galatheae

Class: Metabolic intermediate biosynthesis. Proteins placed by automatic annotation (unreviewed entries).

Sub-pathway: acetyl-CoA from acetate
Step 1 of 2: acetate kinase (EC 2.7.2.1). Genes: ackA (TW81_08440, A0A0F4NK19), ackA (TW81_06625, A0A0F4NMB2)
  acetate + ATP = acetyl phosphate + ADP [RHEA:11352]
Step 2 of 2: phosphate acetyltransferase (EC 2.3.1.8). Genes: TW81_08435 (A0A0F4NKY9)
  acetyl-CoA + phosphate = acetyl phosphate + CoA [RHEA:19521]
